One subsystem of EMBL GEMs Arthrobacter alpinus ERGS4 06, a genome-scale metabolic model of Arthrobacter alpinus ERGS4 06: 20 reactions and 21 genes.
The model file names no subsystems; reactions are grouped by the subsystem or pathway that their identifiers have in BiGG, VMH, KEGG or MetaCyc, so a group may be only a fragment of its pathway.

1. Adenylosuccinate synthase, EC 6.3.4.4
   L-Aspartate + GTP + IMP => N6-(1,2-Dicarboxyethyl)-AMP + GDP + 2 H+ + Phosphate  (cytosol)
   Genes: WP_062286393.1

2. Adenylsuccinate lyase, EC 4.3.2.2
   N6-(1,2-Dicarboxyethyl)-AMP <=> AMP + Fumarate  (cytosol)
   Genes: WP_062286003.1

3. Adenylosuccinate lyase, EC 4.3.2.2
   (S)-2-[5-Amino-1-(5-phospho-D-ribosyl)imidazole-4-carboxamido]succinate <=> 5-Amino-1-(5-Phospho-D-ribosyl)imidazole-4-carboxamide + Fumarate  (cytosol)
   Genes: WP_062286003.1

4. Phosphoribosylaminoimidazolecarboxamide formyltransferase, EC 2.1.2.3
   10-Formyltetrahydrofolate + 5-Amino-1-(5-Phospho-D-ribosyl)imidazole-4-carboxamide <=> 5-Formamido-1-(5-phospho-D-ribosyl)imidazole-4-carboxamide + 5,6,7,8-Tetrahydrofolate  (cytosol)
   Genes: WP_062291665.1

5. IMP cyclohydrolase, EC 3.5.4.10
   H2O + IMP <=> 5-Formamido-1-(5-phospho-D-ribosyl)imidazole-4-carboxamide  (cytosol)
   Genes: WP_062291665.1

6. Phosphoribosylglycinamide formyltransferase, EC 2.1.2.2
   10-Formyltetrahydrofolate + N1-(5-Phospho-D-ribosyl)glycinamide <=> N2-Formyl-N1-(5-phospho-D-ribosyl)glycinamide + H+ + 5,6,7,8-Tetrahydrofolate  (cytosol)
   Genes: WP_062291690.1

7. Phosphoribosylformylglycinamidine synthase, EC 6.3.5.3
   ATP + N2-Formyl-N1-(5-phospho-D-ribosyl)glycinamide + L-Glutamine + H2O => ADP + 2-(Formamido)-N1-(5-phospho-D-ribosyl)acetamidine + L-Glutamate + H+ + Phosphate  (cytosol)
   Genes: WP_062286401.1 and WP_062292892.1

8. Phosphoribosylaminoimidazole synthase, EC 6.3.3.1
   ATP + 2-(Formamido)-N1-(5-phospho-D-ribosyl)acetamidine => ADP + 5-amino-1-(5-phospho-D-ribosyl)imidazole + 2 H+ + Phosphate  (cytosol)
   Genes: WP_062285810.1

9. Aspartate carbamoyltransferase, EC 2.1.3.2
   L-Aspartate + Carbamoyl phosphate => N-Carbamoyl-L-aspartate + H+ + Phosphate  (cytosol)
   Genes: WP_062288450.1

10. Dihydroorotase, EC 3.5.2.3
   (S)-Dihydroorotate + H2O <=> N-Carbamoyl-L-aspartate + H+  (cytosol)
   Genes: WP_062288452.1

11. CTP synthase (glutamine), EC 6.3.4.2
   ATP + L-Glutamine + H2O + UTP => ADP + CTP + L-Glutamate + 2 H+ + Phosphate  (cytosol)
   Genes: WP_062290480.1

12. Dihydoorotic acid dehydrogenase (quinone8)
   (S)-Dihydroorotate + Ubiquinone-8 => Orotate + Ubiquinol-8  (cytosol)
   Genes: WP_062288544.1

13. Orotate phosphoribosyltransferase, EC 2.4.2.10
   Orotidine 5'-phosphate + Diphosphate <=> Orotate + 5-Phospho-alpha-D-ribose 1-diphosphate  (cytosol)
   Genes: WP_062286377.1

14. Glutamine phosphoribosyldiphosphate amidotransferase, EC 2.4.2.14
   L-Glutamine + H2O + 5-Phospho-alpha-D-ribose 1-diphosphate => L-Glutamate + Diphosphate + 5-Phospho-beta-D-ribosylamine  (cytosol)
   Genes: WP_062285808.1 or WP_062290615.1

15. Phosphoribosylglycinamide synthase, EC 6.3.4.13
   ATP + Glycine + 5-Phospho-beta-D-ribosylamine <=> ADP + N1-(5-Phospho-D-ribosyl)glycinamide + H+ + Phosphate  (cytosol)
   Genes: WP_062285798.1

16. Dihydroorotic acid (menaquinone-8)
   (S)-Dihydroorotate + Menaquinone 8 => Menaquinol 8 + Orotate  (cytosol)
   Genes: WP_062288544.1

17. IMP dehydrogenase, EC 1.1.1.205
   H2O + IMP + NAD+ => H+ + NADH + Xanthosine 5'-phosphate  (cytosol)
   Genes: WP_062286699.1 or (WP_062286695.1 and WP_062286699.1 and WP_062287060.1)

18. GMP synthase, EC 6.3.5.2
   ATP + L-Glutamine + H2O + Xanthosine 5'-phosphate => AMP + L-Glutamate + GMP + 2 H+ + Diphosphate  (cytosol)
   Genes: WP_062286702.1

19. Orotidine-5'-phosphate decarboxylase, EC 4.1.1.23
   H+ + Orotidine 5'-phosphate => CO2 + UMP  (cytosol)
   Genes: WP_062288461.1

20. Phosphoribosylaminoimidazolesuccinocarboxamide synthase, EC 6.3.2.6
   5-amino-1-(5-phospho-D-ribosyl)imidazole-4-carboxylate + L-Aspartate + ATP => (S)-2-[5-Amino-1-(5-phospho-D-ribosyl)imidazole-4-carboxamido]succinate + ADP + H+ + Phosphate  (cytosol)
   Genes: WP_062285796.1

Subsystem: Purine and Pyrimidine Biosynthesis